Organism: Methanococcoides methylutens. Proteins placed by automatic annotation (unreviewed entries).

Sub-pathway: S-adenosyl-L-methionine from L-methionine
Step 1 of 1: methionine adenosyltransferase (EC 2.5.1.6). Genes: mat (LI82_10255, A0A099T1L9)
  L-methionine + ATP + H2O = S-adenosyl-L-methionine + phosphate + diphosphate [RHEA:21080]

Not placed at a step:
Member: 5'-deoxyadenosine deaminase (EC 3.5.4.41); S-methyl-5'-thioadenosine deaminase (EC 3.5.4.31); adenosine deaminase (EC 3.5.4.4); S-adenosylhomocysteine deaminase (EC 3.5.4.28). Genes: dadD (LI82_09295, A0A099SYF7)
  5'-deoxyadenosine + H2O + H(+) = 5'-deoxyinosine + NH4(+) [RHEA:42892]
  S-methyl-5'-thioadenosine + H2O + H(+) = S-methyl-5'-thioinosine + NH4(+) [RHEA:25025]
  adenosine + H2O + H(+) = inosine + NH4(+) [RHEA:24408]
  S-adenosyl-L-homocysteine + H2O + H(+) = S-inosyl-L-homocysteine + NH4(+) [RHEA:20716]
Member: S-inosyl-L-homocysteine hydrolase (EC 3.13.1.9). Genes: LI82_09290 (A0A099T139)
  S-inosyl-L-homocysteine + H2O = L-homocysteine + inosine [RHEA:59828]

Pathway: S-adenosyl-L-methionine biosynthesis (amino-acid biosynthesis) in Methanococcoides methylutens.
